Lysine degradation - Pararhodospirillum photometricum
KEGG pathway rpm00310
Organism: Pararhodospirillum photometricum (Prokaryotes > Bacteria > Alphaproteobacteria > Pararhodospirillum)
Projected from a reference pathway through KEGG orthologs, so not all of it need apply to this organism.
Only part of this genome's gene assignments is listed here.
Class: Metabolism > Amino acid metabolism

## Reactions
Glutaryl-CoA => Crotonoyl-CoA. Glutaryl-CoA + Electron-transferring flavoprotein <=> Crotonoyl-CoA + Reduced electron-transferring flavoprotein + CO2 (R02488, EC 1.3.8.6). Catalysed by glutaryl-CoA dehydrogenase: RSPPHO_02224.
Crotonoyl-CoA => (S)-3-Hydroxybutanoyl-CoA. (S)-3-Hydroxybutanoyl-CoA <=> Crotonoyl-CoA + H2O (R03026, EC 4.2.1.17). Catalysed by enoyl-CoA hydratase: RSPPHO_01357.
Acetoacetyl-CoA => Acetyl-CoA. 2 Acetyl-CoA <=> CoA + Acetoacetyl-CoA (R00238, EC 2.3.1.9). Catalysed by acetyl-CoA C-acetyltransferase: RSPPHO_00160, RSPPHO_00502, RSPPHO_02420.
[Dihydrolipoyllysine-residue succinyltransferase] S-glutaryldihydrolipoyllysine => Glutaryl-CoA. Glutaryl-CoA + Enzyme N6-(dihydrolipoyl)lysine <=> CoA + [Dihydrolipoyllysine-residue succinyltransferase] S-glutaryldihydrolipoyllysine (R02571, EC 2.3.1.61). Catalysed by 2-oxoglutarate dehydrogenase E2 component (dihydrolipoamide succinyltransferase): RSPPHO_02122.
Enzyme N6-(dihydrolipoyl)lysine => Enzyme N6-(lipoyl)lysine. Enzyme N6-(dihydrolipoyl)lysine + NAD+ <=> Enzyme N6-(lipoyl)lysine + NADH + H+ (R07618, EC 1.8.1.4). Catalysed by dihydrolipoyl dehydrogenase: RSPPHO_02123, RSPPHO_02150.
L-Lysine <=> (3S)-3,6-Diaminohexanoate (R00461, EC 5.4.3.2). Catalysed by lysine 2,3-aminomutase: kamA (RSPPHO_02161).
D-Lysine <=> 6-Amino-2-oxohexanoate. D-Lysine + 2-Oxo acid <=> 6-Amino-2-oxohexanoate + D-Amino acid (R02851, EC 2.6.1.21). Catalysed by D-alanine transaminase: RSPPHO_01216.
